# Oxidative phosphorylation - Roseivivax marinus
KEGG pathway rmh00190
Organism: Roseivivax marinus (Prokaryotes > Bacteria > Alphaproteobacteria > Roseivivax)
The steps and any description are KEGG's general ones. This genome's genes are matched to them by orthology.
Class: Metabolism > Energy metabolism

## Reactions
  Succinate + Quinone => Fumarate + Hydroquinone. Quinone + Succinate <=> Hydroquinone + Fumarate (R02164, EC 1.3.5.1). Catalysed by succinate dehydrogenase flavoprotein subunit: sdhA (LVO79_01090); succinate dehydrogenase iron-sulfur subunit: LVO79_01100; succinate dehydrogenase cytochrome b subunit: sdhC (LVO79_01080); succinate dehydrogenase membrane anchor subunit: sdhD (LVO79_01085).
  Ubiquinone + NADH + H+ => Ubiquinol + NAD+. Ubiquinone + NADH + H+ + 4 H+ <=> Ubiquinol + NAD+ + 4 H+ (R11945, EC 7.1.1.2). Catalysed by NADH-quinone oxidoreductase subunit A: LVO79_04130, LVO79_20220, LVO79_21200; NADH-quinone oxidoreductase subunit B: LVO79_04135; NADH-quinone oxidoreductase subunit C: LVO79_04140; NADH-quinone oxidoreductase subunit D: LVO79_04145; NADH-quinone oxidoreductase subunit F: nuoF (LVO79_04170); NADH-quinone oxidoreductase subunit G: nuoG (LVO79_04195); NADH-quinone oxidoreductase subunit H: nuoH (LVO79_04205); NADH-quinone oxidoreductase subunit I: nuoI (LVO79_04215); NADH-quinone oxidoreductase subunit J: LVO79_04230; NADH-quinone oxidoreductase subunit K: nuoK (LVO79_04240); NADH-quinone oxidoreductase subunit L: nuoL (LVO79_04245); NADH-quinone oxidoreductase subunit M: LVO79_04250, LVO79_20250, LVO79_21230; NADH-quinone oxidoreductase subunit N: nuoN (LVO79_04255), LVO79_20255, LVO79_21235; NAD(P)H-quinone oxidoreductase subunit 4L: nuoK (LVO79_20240), nuoK (LVO79_21220).

## Other genes on the map
  LVO79_11685: NAD(P)/FAD-dependent oxidoreductase [K03885; EC 1.6.5.9]
  petA (LVO79_12970): ubiquinol-cytochrome c reductase iron-sulfur subunit [K00411; EC 7.1.1.8]
  petA (LVO79_18570): ubiquinol-cytochrome c reductase iron-sulfur subunit [K00411; EC 7.1.1.8]
  petB (LVO79_12975): cytochrome b [K00412]
  LVO79_12980: cytochrome c1 [K00413]
  cyoE (LVO79_12300): heme o synthase [K02257; EC 2.5.1.141]
  cyoD (LVO79_00435): cytochrome o ubiquinol oxidase subunit IV [K02300]
  LVO79_12315: cytochrome c oxidase subunit 3 [K02276; EC 7.1.1.9]
  ctaD (LVO79_10085): cytochrome c oxidase subunit I [K02274; EC 7.1.1.9]
  ctaD (LVO79_09080): cytochrome c oxidase subunit I [K15408; EC 7.1.1.9]
  coxB (LVO79_09075): cytochrome c oxidase subunit II [K02275; EC 7.1.1.9]
  coxB (LVO79_12295): cytochrome c oxidase subunit II [K02275; EC 7.1.1.9]
  LVO79_12310: cytochrome c oxidase assembly protein [K02258]
  LVO79_10155: COX15/CtaA family protein [K02259; EC 1.17.99.9]
  ccoN (LVO79_16265): cytochrome-c oxidase, cbb3-type subunit I [K00404; EC 7.1.1.9]
  ccoO (LVO79_16260): cytochrome-c oxidase, cbb3-type subunit II [K00405]
  LVO79_16255: CcoQ/FixQ family Cbb3-type cytochrome c oxidase assembly chaperone [K00407]
  ccoP (LVO79_16250): cytochrome-c oxidase, cbb3-type subunit III [K00406]
  LVO79_00440: cytochrome c oxidase subunit 3 [K02299]
  LVO79_00445: cbb3-type cytochrome c oxidase subunit I [K02298; EC 7.1.1.3]
  LVO79_06215: cytochrome ubiquinol oxidase subunit I [K00425; EC 7.1.1.7]
  cydB (LVO79_06220): cytochrome d ubiquinol oxidase subunit II [K00426; EC 7.1.1.7]
  LVO79_11645: c-type cytochrome [K08738]
  LVO79_14155: cytochrome c family protein [K08738]
  LVO79_17300: cytochrome c family protein [K08738]
  atpA (LVO79_12595): F0F1 ATP synthase subunit alpha [K02111; EC 7.1.2.2, 7.2.2.1]
  atpD (LVO79_12585): F0F1 ATP synthase subunit beta [K02112; EC 7.1.2.2, 7.2.2.1]
  LVO79_12590: F0F1 ATP synthase subunit gamma [K02115]
  LVO79_12600: F0F1 ATP synthase subunit delta [K02113]
  LVO79_12580: F0F1 ATP synthase subunit epsilon [K02114]
  LVO79_14320: F0F1 ATP synthase subunit A [K02108]
  LVO79_14305: F0F1 ATP synthase subunit B [K02109]
  LVO79_14310: F0F1 ATP synthase subunit B' [K02109]
  LVO79_14315: F0F1 ATP synthase subunit C [K02110]
  LVO79_00865: manganese-dependent inorganic pyrophosphatase [K15986; EC 3.6.1.1]
  LVO79_08855: RNA degradosome polyphosphate kinase [K00937; EC 2.7.4.1]

## Modules complete in this genome
  Cytochrome c oxidase, cbb3-type (M00156)
  Succinate dehydrogenase, prokaryotes (M00149)
  Cytochrome bc1 complex respiratory unit (M00151)
  Cytochrome c oxidase, prokaryotes (M00155)
  F-type ATPase, prokaryotes and chloroplasts (M00157)
